Protein homeostasis > ubiquitin-proteasome system > 26S proteasome > 20S core particle > beta-type components > component beta type-6
Oryza sativa Japonica Group, MapMan bin assignment (MapMan store resource 541)

Identifier: 19.2.5.1.2.6
Parent bin: Protein homeostasis > ubiquitin-proteasome system > 26S proteasome > 20S core particle > beta-type components

Genes assigned to this bin (2):
- LOC4346117 (proteasome subunit beta type-1-like)
- LOC4347507 (proteasome subunit beta type-1-like)
